Organism: Oryza sativa Japonica Group

Receptors in cell-cell communication lists:
CAM2 (Calmodulin-2): listed by PlantPhoneDB; from orthologs
Os01g0814100: listed by PlantPhoneDB; from orthologs
Q6AVM8: listed by PlantPhoneDB; from orthologs

Ligand: Os11g0427800